Peptidoglycan biosynthesis - Pandoraea apista
KEGG pathway papi00550
Organism: Pandoraea apista (Prokaryotes > Bacteria > Betaproteobacteria > Pandoraea)
Genes are placed on KEGG's reference pathway by orthology. The organism may not use every step.
Class: Metabolism > Glycan biosynthesis and metabolism

Peptidoglycan is a macromolecule made of long aminosugar strands cross-linked by short peptides. It forms the cell wall in bacteria surrounding the cytoplasmic membrane. The glycan strands are typically comprised of repeating N-acetylglucosamine (GlcNAc) and N-acetylmuramic acid (MurNAc) disaccharides. Each MurNAc is linked to a peptide of three to five amino acid residues. Disaccharide subunits are first assembled on the cytoplasmic side of the bacterial membrane on a polyisoprenoid anchor (lipid I and II). Polymerization of disaccharide subunits by transglycosylases and cross-linking of glycan strands by transpeptidases occur on the other side of the membrane. Bacterial cell wall biosynthesis inhibitors form a major class of antibiotics.

## Reactions
- UDP-N-acetyl-alpha-D-glucosamine => UDP-N-acetyl-3-(1-carboxyvinyl)-D-glucosamine. Phosphoenolpyruvate + UDP-N-acetyl-alpha-D-glucosamine <=> UDP-N-acetyl-3-(1-carboxyvinyl)-D-glucosamine + Orthophosphate (R00660, EC 2.5.1.7). Catalysed by UDP-N-acetylglucosamine 1-carboxyvinyltransferase: SG18_04470, SG18_06930.
- UDP-N-acetyl-3-(1-carboxyvinyl)-D-glucosamine => UDP-N-acetylmuramate. UDP-N-acetylmuramate + NAD+ <=> UDP-N-acetyl-3-(1-carboxyvinyl)-D-glucosamine + NADH + H+ (R03191, EC 1.3.1.98). Catalysed by UDP-N-acetylmuramate dehydrogenase: SG18_03530.
- UDP-N-acetylmuramate => UDP-N-acetylmuramoyl-L-alanine. ATP + UDP-N-acetylmuramate + L-Alanine <=> ADP + Orthophosphate + UDP-N-acetylmuramoyl-L-alanine (R03193, EC 6.3.2.8). Catalysed by UDP-N-acetylmuramate--alanine ligase: murC (SG18_06070).
- UDP-N-acetylmuramoyl-L-alanine => UDP-N-acetylmuramoyl-L-alanyl-D-glutamate. ATP + UDP-N-acetylmuramoyl-L-alanine + D-Glutamate <=> ADP + Orthophosphate + UDP-N-acetylmuramoyl-L-alanyl-D-glutamate (R02783, EC 6.3.2.9). Catalysed by UDP-N-acetylmuramoylalanine--D-glutamate ligase: SG18_06085.
- UDP-N-acetylmuramoyl-L-alanyl-gamma-D-glutamyl-L-lysine + D-Alanyl-D-alanine => UDPMurNAc(oyl-L-Ala-D-gamma-Glu-L-Lys-D-Ala-D-Ala). ATP + UDP-N-acetylmuramoyl-L-alanyl-gamma-D-glutamyl-L-lysine + D-Alanyl-D-alanine <=> ADP + Orthophosphate + UDPMurNAc(oyl-L-Ala-D-gamma-Glu-L-Lys-D-Ala-D-Ala) (R04573, EC 6.3.2.10). Catalysed by UDP-N-acetylmuramoyl-tripeptide--D-alanyl-D-alanine ligase: SG18_06095.
- UDPMurNAc(oyl-L-Ala-D-gamma-Glu-L-Lys-D-Ala-D-Ala) + di-trans,poly-cis-Undecaprenyl phosphate => MurAc(oyl-L-Ala-D-gamma-Glu-L-Lys-D-Ala-D-Ala)-diphospho-undecaprenol. UDPMurNAc(oyl-L-Ala-D-gamma-Glu-L-Lys-D-Ala-D-Ala) + di-trans,poly-cis-Undecaprenyl phosphate <=> UMP + MurAc(oyl-L-Ala-D-gamma-Glu-L-Lys-D-Ala-D-Ala)-diphospho-undecaprenol (R05629, EC 2.7.8.13). Catalysed by phospho-N-acetylmuramoyl-pentapeptide-transferase: SG18_06090.
- MurAc(oyl-L-Ala-D-gamma-Glu-L-Lys-D-Ala-D-Ala)-diphospho-undecaprenol => Undecaprenyl-diphospho-N-acetylmuramoyl-(N-acetylglucosamine)-L-alanyl-gamma-D-glutamyl-L-lysyl-D-alanyl-D-alanine. MurAc(oyl-L-Ala-D-gamma-Glu-L-Lys-D-Ala-D-Ala)-diphospho-undecaprenol + UDP-N-acetyl-alpha-D-glucosamine <=> Undecaprenyl-diphospho-N-acetylmuramoyl-(N-acetylglucosamine)-L-alanyl-gamma-D-glutamyl-L-lysyl-D-alanyl-D-alanine + UDP (R05662, EC 2.4.1.227). Catalysed by UDP-N-acetylglucosamine--N-acetylmuramyl-(pentapeptide) pyrophosphoryl-undecaprenol N-acetylglucosamine transferase: SG18_06075.
- UDP-N-acetylmuramoyl-L-alanyl-D-glutamate => UDP-N-acetylmuramoyl-L-alanyl-gamma-D-glutamyl-meso-2,6-diaminopimelate. ATP + UDP-N-acetylmuramoyl-L-alanyl-D-glutamate + meso-2,6-Diaminoheptanedioate <=> ADP + Orthophosphate + UDP-N-acetylmuramoyl-L-alanyl-gamma-D-glutamyl-meso-2,6-diaminopimelate (R02788, EC 6.3.2.13). Catalysed by UDP-N-acetylmuramoyl-L-alanyl-D-glutamate--2,6-diaminopimelate ligase: SG18_06100.
- UDP-N-acetylmuramoyl-L-alanyl-gamma-D-glutamyl-meso-2,6-diaminopimelate + D-Alanyl-D-alanine => UDP-N-acetylmuramoyl-L-alanyl-D-glutamyl-6-carboxy-L-lysyl-D-alanyl-D-alanine. ATP + UDP-N-acetylmuramoyl-L-alanyl-gamma-D-glutamyl-meso-2,6-diaminopimelate + D-Alanyl-D-alanine <=> ADP + Orthophosphate + UDP-N-acetylmuramoyl-L-alanyl-D-glutamyl-6-carboxy-L-lysyl-D-alanyl-D-alanine (R04617, EC 6.3.2.10). Catalysed by UDP-N-acetylmuramoyl-tripeptide--D-alanyl-D-alanine ligase: SG18_06095.
- UDP-N-acetylmuramoyl-L-alanyl-D-glutamyl-6-carboxy-L-lysyl-D-alanyl-D-alanine + di-trans,poly-cis-Undecaprenyl phosphate => Undecaprenyl-diphospho-N-acetylmuramoyl-L-alanyl-D-glutamyl-meso-2,6-diaminopimeloyl-D-alanyl-D-alanine. UDP-N-acetylmuramoyl-L-alanyl-D-glutamyl-6-carboxy-L-lysyl-D-alanyl-D-alanine + di-trans,poly-cis-Undecaprenyl phosphate <=> UMP + Undecaprenyl-diphospho-N-acetylmuramoyl-L-alanyl-D-glutamyl-meso-2,6-diaminopimeloyl-D-alanyl-D-alanine (R05630, EC 2.7.8.13). Catalysed by phospho-N-acetylmuramoyl-pentapeptide-transferase: SG18_06090.
- Undecaprenyl-diphospho-N-acetylmuramoyl-L-alanyl-D-glutamyl-meso-2,6-diaminopimeloyl-D-alanyl-D-alanine => Undecaprenyl-diphospho-N-acetylmuramoyl-(N-acetylglucosamine)-L-alanyl-D-glutamyl-meso-2,6-diaminopimeloyl-D-alanyl-D-alanine. Undecaprenyl-diphospho-N-acetylmuramoyl-L-alanyl-D-glutamyl-meso-2,6-diaminopimeloyl-D-alanyl-D-alanine + UDP-N-acetyl-alpha-D-glucosamine <=> Undecaprenyl-diphospho-N-acetylmuramoyl-(N-acetylglucosamine)-L-alanyl-D-glutamyl-meso-2,6-diaminopimeloyl-D-alanyl-D-alanine + UDP (R05032, EC 2.4.1.227). Catalysed by UDP-N-acetylglucosamine--N-acetylmuramyl-(pentapeptide) pyrophosphoryl-undecaprenol N-acetylglucosamine transferase: SG18_06075.
- UDP-N-acetyl-3-(1-carboxyvinyl)-D-glucosamine => UDP-N-acetylmuramate. UDP-N-acetylmuramate + NADP+ <=> UDP-N-acetyl-3-(1-carboxyvinyl)-D-glucosamine + NADPH + H+ (R03192, EC 1.3.1.98). Catalysed by UDP-N-acetylmuramate dehydrogenase: SG18_03530.
- D-Alanine <=> D-Alanyl-D-alanine. ATP + 2 D-Alanine <=> ADP + Orthophosphate + D-Alanyl-D-alanine (R01150, EC 6.3.2.4). Catalysed by D-alanine-D-alanine ligase: SG18_06065.
- trans,trans-Farnesyl diphosphate => di-trans,poly-cis-Undecaprenyl diphosphate. trans,trans-Farnesyl diphosphate + 8 Isopentenyl diphosphate <=> di-trans,poly-cis-Undecaprenyl diphosphate + 8 Diphosphate (R06447, EC 2.5.1.31). Catalysed by undecaprenyl diphosphate synthase: SG18_18920.
- di-trans,poly-cis-Undecaprenyl diphosphate => di-trans,poly-cis-Undecaprenyl phosphate. di-trans,poly-cis-Undecaprenyl diphosphate + H2O <=> di-trans,poly-cis-Undecaprenyl phosphate + Orthophosphate (R05627, EC 3.6.1.27). Catalysed by undecaprenyl-diphosphatase: SG18_05195, SG18_09385; undecaprenyl-diphosphatase: SG18_14535.

## Other genes on the map
- SG18_05805: peptidoglycan transglycosylase [K03814; EC 2.4.99.28]
- SG18_07095: penicillin-binding protein [K05366; EC 2.4.99.28, 3.4.16.4]
- SG18_22520: penicillin-binding protein [K05366; EC 2.4.99.28, 3.4.16.4]
- SG18_25915: penicillin-binding protein [K05366; EC 2.4.99.28, 3.4.16.4]
- SG18_25625: penicillin-binding protein [K05367; EC 2.4.99.28]
- SG18_06080: cell division protein FtsW [K03588; EC 2.4.99.28]
- SG18_09830: ADP-ribosylglycohydrolase [K05837; EC 2.4.99.28]
- SG18_09835: penicillin-binding protein [K05515; EC 3.4.16.4]
- SG18_01190: cell division protein [K03587; EC 3.4.16.4]
- SG18_06105: cell division protein [K03587; EC 3.4.16.4]
- SG18_11160: cytochrome C550 [K07258; EC 3.4.16.4]
- SG18_01930: hypothetical protein [K07259; EC 3.4.16.4, 3.4.21.-]
